Organism: Saccharum spontaneum
Source: MapMan bin assignment (PLAZA 5.0)

Bacterial elicitor (25):
Sspon.01G0018690-2B, Sspon.06G0010230-2P, Sspon.04G0009850-1A, Sspon.01G0048020-1B, Sspon.05G0002780-1A, Sspon.07G0015790-1A, Sspon.05G0010060-1A, Sspon.04G0030600-1P, Sspon.01G0034590-1B, Sspon.07G0015790-2B, Sspon.06G0010230-1A, Sspon.06G0010230-1P, Sspon.01G0034590-2C, Sspon.01G0051900-2D, Sspon.07G0015790-3D, Sspon.06G0010230-3C, Sspon.04G0030600-2D, Sspon.05G0010060-2C, Sspon.06G0010230-4D, Sspon.07G0015790-1P, Sspon.01G0048020-1P, Sspon.01G0034590-3D, Sspon.06G0010230-2B, Sspon.01G0048020-2D, Sspon.04G0009850-3D

Fungal elicitor (26):
Sspon.04G0011510-2B, Sspon.02G0000360-2P, Sspon.02G0008540-4D, Sspon.06G0003120-1A, Sspon.01G0001950-2B, Sspon.04G0011510-3C, Sspon.02G0008540-2B, Sspon.04G0011510-4D, Sspon.05G0012580-3C, Sspon.07G0024390-3D, Sspon.05G0012580-4D, Sspon.02G0000360-2B, Sspon.01G0001950-1P, Sspon.02G0008540-3C, Sspon.01G0001950-3D, Sspon.02G0046590-1C, Sspon.06G0003120-3C, Sspon.03G0027240-1B, Sspon.05G0012580-1A, Sspon.02G0000360-1A, Sspon.02G0008540-1A, Sspon.02G0046590-1P, Sspon.04G0011510-1P, Sspon.05G0012580-2B, Sspon.07G0024390-2C,
Sspon.07G0024390-1B

Nematode elicitor (7):
Sspon.02G0004090-1A, Sspon.02G0004090-1P, Sspon.02G0004090-2B, Sspon.02G0004090-3C, Sspon.02G0029570-1A, Sspon.02G0029570-2B, Sspon.02G0029570-3D

MapMan bin: External stimuli response > pathogen > pattern-triggered immunity (PTI) network
Identifier: 26.9.1
Parent bin: External stimuli response > pathogen
Child terms with annotated genes: External stimuli response > pathogen > pattern-triggered immunity (PTI) network > bacterial elicitor response (25); External stimuli response > pathogen > pattern-triggered immunity (PTI) network > fungal elicitor response (26); External stimuli response > pathogen > pattern-triggered immunity (PTI) network > nematode elicitor response (7)
